Gut microbiome atlas model msp_1039: Streptomycin biosynthesis
Organism: unclassified Ruminococcaceae (metagenomic species pangenome msp_1039)
4 reactions.
The model file names no subsystems; reactions are grouped by the subsystem or pathway that their identifiers have in BiGG, VMH, KEGG or MetaCyc, so a group may be only a fragment of its pathway.

1. ATP:D-glucose 6-phosphotransferase (rxn00216), EC 2.7.1.1, 2.7.1.2
   ATP + D-Glucose -> ADP + D-glucose-6-phosphate  (cytosol)

2. myo-Inositol:NAD+ 2-oxidoreductase (rxn00879), EC 1.1.1.18
   NADH + H+ + 2-Inosose -> NAD + L-Inositol  (cytosol)

3. dTTP:alpha-D-glucose-1-phosphate thymidylyltransferase (rxn01675), EC 2.7.7.24, 2.7.7.33
   Glucose-1-phosphate + TTP <-> PPi + dTDPglucose  (cytosol)

4. dTDPglucose 4,6-hydro-lyase (rxn01997), EC 4.2.1.46
   dTDPglucose -> H2O + dTDP-4-oxo-6-deoxy-D-glucose  (cytosol)